# miR-1197 (seed AGGACAC)

Organism: Pan troglodytes
Source: TargetScanHuman 8.0
Method: default predictions from seed matches in 3' UTRs; a lower score predicts stronger repression; sites lie in this species' sequence aligned to the human 3' UTR, and genes are matched by the human symbol

Members: ptr-miR-1197 UAGGACACAUGGUCUACUUCU

Cumulative weighted context++ score -0.4 or lower (13):
- ADD3 (adducin 3)
- AK2 (adenylate kinase 2)
- ATP6V0C (ATPase H+ transporting V0 subunit c)
- BCL2L11 (BCL2 like 11)
- CHCHD4 (coiled-coil-helix-coiled-coil-helix domain containing 4)
- EMC7 (ER membrane protein complex subunit 7)
- HRK (harakiri, BCL2 interacting protein)
- IRX6 (iroquois homeobox 6)
- MOCS2 (molybdenum cofactor synthesis 2)
- OPCML (opioid binding protein/cell adhesion molecule like)
- PDE6C (phosphodiesterase 6C)
- UTP4 (UTP4 small subunit processome component)
- ZNF501 (zinc finger protein 501)

Score from -0.4 to -0.2 (79):
- AGO1 (argonaute RISC component 1)
- ARGLU1 (arginine and glutamate rich 1)
- ARID2 (AT-rich interaction domain 2)
- ATP1B3 (ATPase Na+/K+ transporting subunit beta 3)
- BACE2 (beta-secretase 2)
- BZW1 (basic leucine zipper and W2 domains 1)
- C17orf103
- C1orf213
- CA10 (carbonic anhydrase 10)
- CAV3 (caveolin 3)
- CBL (Cbl proto-oncogene)
- CBX3 (chromobox 3)
- CCDC88A (coiled-coil domain containing 88A)
- CD84 (CD84 molecule)
- CELF1 (CUGBP Elav-like family member 1)
- CHST1 (carbohydrate sulfotransferase 1)
- CLSTN1 (calsyntenin 1)
- CMTM4 (CKLF like MARVEL transmembrane domain containing 4)
- COPS2 (COP9 signalosome subunit 2)
- CREM (cAMP responsive element modulator)
- CTB-186H2.3
- CTDSPL2 (CTD small phosphatase like 2)
- CYB561D1 (cytochrome b561 family member D1)
- DRGX (dorsal root ganglia homeobox)
- EIF5 (eukaryotic translation initiation factor 5)
- ELL (elongation factor for RNA polymerase II)
- FAM216A (family with sequence similarity 216 member A)
- FARSB (phenylalanyl-tRNA synthetase subunit beta)
- FOSL2 (FOS like 2, AP-1 transcription factor subunit)
- FRS2 (fibroblast growth factor receptor substrate 2)
- HAO1 (hydroxyacid oxidase 1)
- HNRNPAB (heterogeneous nuclear ribonucleoprotein A/B)
- HOXC11 (homeobox C11)
- HS3ST2 (heparan sulfate-glucosamine 3-sulfotransferase 2)
- HS3ST3B1 (heparan sulfate-glucosamine 3-sulfotransferase 3B1)
- KDM5A (lysine demethylase 5A)
- KDM7A (lysine demethylase 7A)
- KIAA0947
- KIAA1549L (KIAA1549 like)
- KLK12 (kallikrein related peptidase 12)
- LCMT2 (leucine carboxyl methyltransferase 2)
- LIPA (lipase A, lysosomal acid type)
- LOC100611461 (putative inactive neutral ceramidase B)
- MADD (MAP kinase activating death domain)
- MAP3K1 (mitogen-activated protein kinase kinase kinase 1)
- MAP3K9 (mitogen-activated protein kinase kinase kinase 9)
- MARS2 (methionyl-tRNA synthetase 2, mitochondrial)
- MAT2A (methionine adenosyltransferase 2A)
- MATCAP1 (microtubule associated tyrosine carboxypeptidase 1)
- METAP1 (methionyl aminopeptidase 1)
- MGMT (O-6-methylguanine-DNA methyltransferase)
- NMNAT2 (nicotinamide nucleotide adenylyltransferase 2)
- NUDC (nuclear distribution C, dynein complex regulator)
- PAX6 (paired box 6)
- PAXBP1 (PAX3 and PAX7 binding protein 1)
- PDE7A (phosphodiesterase 7A)
- PLPP3 (phospholipid phosphatase 3)
- POLR3K (RNA polymerase III subunit K)
- PPARGC1B (PPARG coactivator 1 beta)
- PPP1R26 (protein phosphatase 1 regulatory subunit 26)
- PRPF38B (pre-mRNA processing factor 38B)
- RNF125 (ring finger protein 125)
- RP11-20I23.1
- SELENOK (selenoprotein K)
- SESTD1 (SEC14 and spectrin domain containing 1)
- SMAD3 (SMAD family member 3)
- SPOCK1 (SPARC (osteonectin), cwcv and kazal like domains proteoglycan 1)
- SRL (sarcalumenin)
- SYT2 (synaptotagmin 2)
- TENM1 (teneurin transmembrane protein 1)
- TNRC6A (trinucleotide repeat containing adaptor 6A)
- TSPAN3 (tetraspanin 3)
- UBAP1 (ubiquitin associated protein 1)
- UBFD1 (ubiquitin family domain containing 1)
- UPF3B (UPF3B regulator of nonsense mediated mRNA decay)
- XPO4 (exportin 4)
- ZC2HC1C (zinc finger C2HC-type containing 1C)
- ZNRF1 (zinc and ring finger 1)
- ZSCAN29 (zinc finger and SCAN domain containing 29)

Score weaker than -0.2, or not scored (153):
ABI2, AC007040.11, AFTPH, ANKRD17, ARFGAP2, ARHGEF39, ARPP19, ATP2B2, BEND3, BTBD7, BTD, BTN2A2, C1RL, C9orf156, CACNA1A, CAMKK2, CAPRIN1, CAVIN1, CAVIN4, CBFA2T2, CCAR2, CCDC9, CHD2, CHD7, CHRM3,
CHST11, CIITA, CKAP5, CREB1, CTA-299D3.8, DAAM2, DBNL, DCX, DDX3X, DNAJC18, DYRK2, ECE1, EGR2, EHF, EIF4E3, EPB41L1, ERCC6L, FBXO32, FCHSD2, GARRE1, GDI2, GHDC, GLG1, GRIK3, GRK3,
GZF1, HDAC5, HNRNPR, HS2ST1, IPO7, ISL2, ISLR2, KCMF1, KIF18B, KLF13, KLK15, LEPROTL1, LHFPL4, LMOD2, LMX1B, LOC450461, LRP4, LYVE1, LZIC, MAPK10, MAVS, MBD1, MBNL3, MEF2D, MEX3A,
MGAT1, MMAB, MMP16, MTX3, MYO6, NCKAP1, NEMP1, NFIB, NLK, NPEPPS, NPFFR1, OAZ2, OTUD7A, PCYOX1, PDE8B, PGM3, PHB2, PIK3C2B, PLGRKT, PPARGC1A, PPM1M, PRR12, PTCHD1, PTGR3, QTMAN,
RABEP1, RBFOX2, REPS2, RETREG2, SAR1A, SCN2A, SESN3, SGSM1, SH3PXD2A, SHROOM4, SLC25A25, SLC25A33, SLC25A36, SLC29A1, SLC5A3, SLC71A1, SLC8A1, SND1, SOCS5, SSH1, SYNRG, SYT7, TADA2A, TBL3, TEF,
TIAL1, TIMP3, TLR4, TMCC3, TMEM260, TMEM47, TNIK, TRAF7, TREML2, TRIM67, TRNP1, TUBB1, TUFM, UBE2V2, UBE4A, USF3, USP34, USP49, VCL, VKORC1L1, WNT2B, XKR4, XRCC5, ZBTB10, ZNF592,
ZNF827, ZRANB1, ZSWIM5
